Glycine biosynthesis in Hyphomicrobium facile

Class: Amino-acid biosynthesis. Proteins placed by automatic annotation (unreviewed entries).

Sub-pathway: glycine from L-serine
Step 1 of 1: glycine hydroxymethyltransferase (EC 2.1.2.1). Genes: glyA (SAMN04488557_1928, A0A1I7NFB8)
  (6R)-5,10-methylene-5,6,7,8-tetrahydrofolate + glycine + H2O = (6S)-5,6,7,8-tetrahydrofolate + L-serine [RHEA:15481]
